A pathway in Pan troglodytes.


Also drawn, without a connecting line: [DNA repair pathways]; PCNA; MRE11; XRS2; MGMT; PRKDC; TERF2; RAD50; RAP1A; Methyl-guanine DNA methyltransferase (MGMT); Alternative end-joining (Alt-EJ); DCLRE1C; NHEJ1; LIG4; POLL; POLM; WRN; BRCA2; NBN; RPA1; Fanconi Anemia Pathway (FA); POLB; LIG1; EXO1; MLH1; PMS2; CHEK1; ATR; CCNH; RBX1; CDK7; RAD51C; CETN2; MNAT1; FAN1; H2AX; SMUG1; MBD4; MUTYH; TDG; HMGB1; MPG; XRCC1; FEN1; PNKP; NTHL1; UNG; OGG1

Genes and proteins (118): ATM, ATR, RPA1, RPA2, RPA3, RFC1, MSH2, MSH3, MSH6, RFC2, RFC3, RFC4, RFC5, EXO1, PCNA, MLH1, PMS2, POLE, POLE2, POLE3, POLE4, SPIB, POLD2, POLD3, POLD4, LIG1, RBX1, DDB1, DDB2, CUL4A, CUL4B, XPC, XPA, RAD23A, RAD23B, CETN2, ERCC1, ERCC2, ERCC3, ERCC4, BIVM, ERCC6, ERCC8, CDK7, MNAT1, CCNH, GTF2H5, LOC461830, GTF2H1, GTF2H3, GTF2H4, XRCC4, XRCC5, XRCC6, WRN, PRKDC, DCLRE1C, POLM, POLL, LIG4, NHEJ1, OGG1, NTHL1, NEIL2, NEIL3, APEX1, APEX2, PNKP, XRCC1, POLB, PARP1, PARP2, HMGB1, LIG3, UNG, SMUG1, MUTYH, MPG, MBD4, TDG, FEN1, NBN, MRE11, BRCA2, RAD50, RAD51, RAD52, FSBP, FANCA, FANCD2, FANCC, PALB2, FANCM, FANCL, BRIP1, FANCI, FANCG, FANCF, FANCE, FANCB, FAAP24, FAAP100, CORT, FAN1, USP1, WDR48, CHEK1, H2AX, BRCA1, RAD51C, TERF2, RAP1A, REV3L, REV1, POLH, POLI, POLK, MGMT

This is the pathway: Genes and complexes involved in the DNA repair pathways
Pan troglodytes pathway, WikiPathways WP4946
This pathway was inferred from Homo sapiens pathway WP4946.gpml (WP4946_r142554) with a 98.0% conversion rate.
Classified as: DNA repair pathway

Genes and complexes involved in DNA repair pathways: mismatch repair, non-homologous end-joining, alternative end-joining, trans-lesion synthesis, nucleotide excision repair, base excision repair, homologous recombination repair, and the Fanconi anemia pathway.

Linked pathways: DNA repair pathways; Mismatch repair (MMR); Nucleotide excision repair (NER); Base excision repair (BER); Homologous recombination repair (HR); Non-homologous end joining (NHEJ)
Notes on components:
- [Mismatch repair (MMR)]: Wikipathway reference: WP531
- [Nucleotide excision repair (NER)]: Wikipathway reference: WP4753
- [Base excision repair (BER)]: Wikipathway reference: WP4752
- [Homologous recombination repair (HR)]: Wikipathway reference: WP186
- [Non-homologous end joining (NHEJ)]: Wikipathway reference: WP438
- XRS2: S. Cerevisiae: YDR369C
Literature for components:
- Fanconi Anemia Pathway (FA): PMID 20713514
- Trans-lesion synthesis (TLS): PMID 23838442
- Alternative end-joining (Alt-EJ): PMID 23565119
References:
- Goodman MF et al. (2013) Translesion DNA polymerases. Cold Spring Harb Perspect Biol. PMID 23838442
- Klinakis A et al. (2020) Targeting DNA repair in cancer: current state and novel approaches. Cell Mol Life Sci. PMID 31612241
- Kciuk M et al. (2020) Advances in DNA Repair-Emerging Players in the Arena of Eukaryotic DNA Repair. Int J Mol Sci. PMID 32486270
- Kee Y et al. (2010) Expanded roles of the Fanconi anemia pathway in preserving genomic stability. Genes Dev. PMID 20713514
- Decottignies A (2013) Alternative end-joining mechanisms: a historical perspective. Front Genet. PMID 23565119